Organism: Saccharopolyspora erythraea NRRL 2338, genome GCF_000062885.1 (Actinomycetota); 9 of 13 orthologous groups of one pathway present.

- PanB, Ketopantoate hydroxymethyltransferase (COG0413; EC 2.1.2.11): SACE_RS07875 (WP_009950170.1, 293 aa)
- PanE, Ketopantoate reductase (COG1893; EC 1.1.1.169): SACE_RS09115 (WP_009942669.1, 295 aa)
- PanD, Aspartate 1-decarboxylase (COG0853; EC 4.1.1.11): SACE_RS02000 (WP_009946423.1, 163 aa)
- GadA, Aspartate 1-decarboxylase (COG0076; EC 4.1.1.11): SACE_RS00260 (WP_009950420.1, 457 aa), SACE_RS14010 (WP_044547379.1, 467 aa), SACE_RS18555 (WP_011874165.1, 461 aa)
- PanC, Pantothenate synthetase (pantoate--beta-alanine ligase, AMP-forming) (COG0414; EC 6.3.2.1): SACE_RS01995 (WP_009946424.1, 302 aa), SACE_RS26535 (WP_009944709.1, 724 aa)
- CoaA, Pantothenate kinase (COG1072; EC 2.7.1.33): SACE_RS09730 (WP_009942516.1, 310 aa), SACE_RS29140 (WP_009947586.1, 207 aa)
- CoaBC, Phosphopantothenoylcysteine synthetase (COG0452; EC 4.1.1.36;EC 6.3.2.5): SACE_RS10285 (WP_009943019.1, 417 aa), SACE_RS36140 (WP_081468307.1, 176 aa)
- CoaD, Phosphopantetheine adenylyltransferase (COG0669; EC 2.7.7.3): SACE_RS29295 (WP_009947552.1, 160 aa)
- CoaE, Dephospho-CoA kinase (COG0237; EC 2.7.1.24): SACE_RS26205 (WP_009950259.1, 397 aa)
Not found in this genome: aPPS (COG1701), PanK (COG5146), PoK (COG1829), CAB4 (COG1019)

Pathway or system: Pantothenate/CoA biosynthesis.
